Type III secretion system in Carboxydocella thermautotrophica 41

Genome GCA_003054495.1 (Clostridia); 6 of 37 orthologous groups present.

- FlgN, Flagellar biosynthesis/type III secretory pathway chaperone FlgN (COG3418): CTH_2565 (AVX32104.1, 168 aa)
- MltE, Lytic murein transglycosylase or regulatory protein (may contain LysM/invasin domain), includes type III secretion system proteins IagB/IpgF/YsaH (COG0741): CTH_0013 (AVX29642.1, 206 aa), CTH_0695 (AVX30298.1, 212 aa)
- SctL, Flagellar biosynthesis/Type III secretion system stator protein FliH/YscL/OrgB/HrpE, SctL family (COG1317): CTH_1613 (AVX31192.1, 270 aa)
- SctN, Flagellar biosynthesis/Type III secretion system ATPase FliI/YscN/InvC/EscN, SctN family (COG1157): CTH_1612 (AVX31191.1, 443 aa)
- SctQ, Flagellar biosynthesis/Type III secretion system protein FliN/YscQ/SpaO/HrcQ, SctQ family (COG1886): CTH_1600 (AVX31179.1, 387 aa)
- YlqH, Type III secretion system substrate exporter, FlhB-like (COG2257): CTH_1329 (AVX30919.1, 90 aa)
Not found in this genome: LcrH (COG6021), LcrQ (COG6030), SctA (COG6009), SctB (COG6010), SctD (COG6011), SctE (COG5613), SctF (COG6012), SctG (COG3126), SctI (COG6013), SctJ (COG4669), SctK (COG6014), SctO (COG6015), SctP (COG6016), SctR (COG4790), SctS (COG4794), SctT (COG4791), SctU (COG4792), SctV (COG4789), SctW (COG6017), SycN (COG6023), TyeA (COG6024), YopE (COG6025), YopH (COG5599), YopM (COG4886), YopP (COG6026), YopR (COG6028), YopT (COG6029), YscB (COG6020), YscE (COG6019), YscG (COG6018), YscX (COG6022)
